Glycogen biosynthesis in Barrientosiimonas humi

Class: Glycan biosynthesis. Proteins placed by automatic annotation (unreviewed entries).

Member: glucose-1-phosphate adenylyltransferase (EC 2.7.7.27). Genes: glgC (FB554_1383, A0A542XBM9)
  alpha-D-glucose 1-phosphate + ATP + H(+) = ADP-alpha-D-glucose + diphosphate [RHEA:12120]
Member: maltokinase (EC 2.7.1.175). Genes: glgB (FB554_0649, A0A542X9K9)
  D-maltose + ATP = alpha-maltose 1-phosphate + ADP + H(+) [RHEA:31915]
